Acetoin degradation in Geodermatophilus sabuli

Class: Ketone degradation. Proteins placed by automatic annotation (unreviewed entries).

Other members. Genes: SAMN06893097_103356 (A0A285EB27), GCU56_03295 (A0A7K3VW72)
